Gut microbiome atlas model msp_0191: Thiamine metabolism
Organism: unclassified Butyricimonas (metagenomic species pangenome msp_0191)
11 reactions.
The model file names no subsystems; reactions are grouped by the subsystem or pathway that their identifiers have in BiGG, VMH, KEGG or MetaCyc, so a group may be only a fragment of its pathway.

1. ATP:4-amino-5-hydroxymethyl-2-methylpyrimidine 5-phosphotransferase, EC 2.7.1.49
   ATP + Toxopyrimidine => ADP + 4-Amino-5-phosphomethyl-2-methylpyrimidine  (cytosol)

2. ATP:4-amino-2-methyl-5-phosphomethylpyrimidine phosphotransferase, EC 2.7.4.7
   ATP + 4-Amino-5-phosphomethyl-2-methylpyrimidine <=> ADP + 4-Amino-2-methyl-5-diphosphomethylpyrimidine  (cytosol)

3. 2-Methyl-4-amino-5-hydroxymethylpyrimidine-diphosphate:4-methyl-5-, EC 2.5.1.3
   H+ + 4-Methyl-5--2-phosphoethyl-thiazole + 4-Amino-2-methyl-5-diphosphomethylpyrimidine <=> PPi + Thiamine phosphate  (cytosol)

4. ATP:thiamin-phosphate phosphotransferase, EC 2.7.4.16
   ATP + Thiamine phosphate <=> ADP + TPP  (cytosol)

5. Thiamin diphosphate phosphohydrolase, EC 3.6.1.15
   H2O + TPP => Phosphate + H+ + Thiamine phosphate  (cytosol)

6. thiamin phosphatase, extracellular, EC 3.1.3.-, 3.1.3.2
   H2O + Thiamine phosphate => Phosphate + H+ + Thiamin  (cytosol)

7. ATP:thiamin pyrophosphotransferase, EC 2.7.6.2
   ATP + Thiamin => AMP + TPP  (cytosol)

8. ATP:thiamin pyrophosphotransferase, EC 2.7.4.15, 2.7.6.2
   ATP + TPP <=> ADP + Thiamin triphosphate  (cytosol)

9. ATP:4-methyl-5-(2-hydroxyethyl)-thiazole 2-phosphotransferase, EC 2.7.1.50
   ATP + 4-Methyl-5--2-hydroxyethyl-thiazole => ADP + 4-Methyl-5--2-phosphoethyl-thiazole  (cytosol)

10. 1-Deoxy-D-xylulose-5-phosphate pyruvate-lyase (carboxylating), EC 2.2.1.7
   Pyruvate + H+ + Glyceraldehyde3-phosphate => CO2 + 1-deoxy-D-xylulose5-phosphate  (cytosol)

11. L-cysteine:[ThiI] sulfurtransferase, EC 2.8.1.7
   L-Cysteine + C15811 <=> L-Alanine + C15812  (cytosol)